Organism: Theropithecus gelada. Proteins placed by automatic annotation (unreviewed entries).

Sub-pathway: (N(omega)-L-arginino)succinate from L-aspartate and L-citrulline
Step 1 of 1: argininosuccinate synthase (EC 6.3.4.5). Genes: ENSTGEG00000009433.1 (A0A8D2EYG9), ENSTGEG00000023244.1 (A0A8D2G2P1), ENSTGEG00000025767.1 (A0A8D2GAB3), ASS1 (A0A8D2K2R9)
  L-citrulline + L-aspartate + ATP = 2-(N(omega)-L-arginino)succinate + AMP + diphosphate + H(+) [RHEA:10932]

Sub-pathway: L-arginine and fumarate from (N(omega)-L-arginino)succinate
Step 1 of 1: argininosuccinate lyase (EC 4.3.2.1). Genes: ASL (A0A8D2E4E4)
  2-(N(omega)-L-arginino)succinate = fumarate + L-arginine [RHEA:24020]

Sub-pathway: L-ornithine and urea from L-arginine
Step 1 of 1: arginase (EC 3.5.3.1). Genes: ARG1 (A0A8D2EVS9), ARG2 (A0A8D2FQ68)
  L-arginine + H2O = urea + L-ornithine [RHEA:20569]

Pathway: urea cycle (nitrogen metabolism) in Theropithecus gelada.
